Regulon: Bostr.5022s0044 targets
Species: Boechera stricta
Database: PlantRegMap
Method: promoter motif matches that lie in conserved elements or pass the FunTFBS conservation filter

Targets with a functional binding site (FunTFBS) (72):
Bostr.0124s0178, Bostr.0556s0049, Bostr.0568s0083, Bostr.0568s0172, Bostr.0697s0122, Bostr.10040s0231, Bostr.10273s0292, Bostr.10273s0424, Bostr.12659s0110, Bostr.12659s0227, Bostr.13129s0259, Bostr.13129s0300, Bostr.13129s0443, Bostr.13158s0217, Bostr.13158s0218, Bostr.13671s0117, Bostr.15697s0002, Bostr.15697s0048, Bostr.15697s0225, Bostr.16335s0024, Bostr.18351s0241, Bostr.18473s0146, Bostr.18473s0189, Bostr.18473s0216, Bostr.19424s0157,
Bostr.19424s0197, Bostr.19424s0267, Bostr.19424s0286, Bostr.19424s0483, Bostr.19424s0489, Bostr.19424s0694, Bostr.19424s0793, Bostr.2021s0109, Bostr.20903s0119, Bostr.2128s0096, Bostr.22252s0349, Bostr.22252s0368, Bostr.23794s0567, Bostr.23794s0742, Bostr.23794s0792, Bostr.25219s0032, Bostr.25219s0316, Bostr.25219s0425, Bostr.25463s0338, Bostr.25993s0128, Bostr.26527s0033, Bostr.26527s0375, Bostr.26527s0451, Bostr.26675s0020, Bostr.26675s0117,
Bostr.26675s0242, Bostr.26675s0391, Bostr.26833s0556, Bostr.26833s0747, Bostr.26833s0976, Bostr.26959s0083, Bostr.28243s0044, Bostr.29044s0030, Bostr.29344s0014, Bostr.29344s0015, Bostr.29514s0020, Bostr.29827s0110, Bostr.30275s0233, Bostr.4824s0061, Bostr.5325s0086, Bostr.6251s0135, Bostr.7200s0073, Bostr.7200s0129, Bostr.7867s0410, Bostr.7867s0466, Bostr.7867s1115, Bostr.8169s0006

Targets with a motif in a conserved element (168):
Bostr.0124s0166, Bostr.0556s0177, Bostr.0556s0361, Bostr.0556s0402, Bostr.0556s0459, Bostr.0568s0080, Bostr.0568s0118, Bostr.0568s0310, Bostr.0568s0565, Bostr.0697s0126, Bostr.10040s0234, Bostr.10199s0022, Bostr.10273s0130, Bostr.1040s0009, Bostr.1040s0066, Bostr.10689s0027, Bostr.10689s0062, Bostr.11793s0026, Bostr.12302s0137, Bostr.12659s0330, Bostr.12659s0379, Bostr.12722s0013, Bostr.13083s0053, Bostr.13083s0054, Bostr.13129s0012,
Bostr.13129s0433, Bostr.13158s0129, Bostr.13175s0052, Bostr.13175s0059, Bostr.13208s0054, Bostr.13404s0017, Bostr.13671s0151, Bostr.13671s0160, Bostr.13671s0290, Bostr.13671s0336, Bostr.13671s0352, Bostr.14419s0066, Bostr.1460s0111, Bostr.15654s0004, Bostr.15654s0012, Bostr.15697s0104, Bostr.15697s0355, Bostr.16335s0031, Bostr.16335s0032, Bostr.16335s0050, Bostr.16335s0070, Bostr.18351s0049, Bostr.18351s0234, Bostr.18351s0378, Bostr.18473s0092,
Bostr.19046s0002, Bostr.19046s0066, Bostr.19424s0008, Bostr.19424s0105, Bostr.19424s0553, Bostr.19424s0825, Bostr.19424s0885, Bostr.19424s1140, Bostr.20129s0072, Bostr.20129s0135, Bostr.20129s0316, Bostr.20129s0372, Bostr.2021s0072, Bostr.2021s0105, Bostr.20505s0076, Bostr.20505s0158, Bostr.20505s0167, Bostr.20903s0047, Bostr.20903s0079, Bostr.20903s0102, Bostr.21132s0006, Bostr.2128s0125, Bostr.22157s0129, Bostr.22252s0130, Bostr.22252s0199,
Bostr.23794s0008, Bostr.23794s0043, Bostr.23794s0471, Bostr.23794s0502, Bostr.23794s0518, Bostr.23794s0639, Bostr.23794s0678, Bostr.24513s0050, Bostr.24513s0159, Bostr.25219s0276, Bostr.25219s0397, Bostr.25219s0529, Bostr.25463s0319, Bostr.25494s0014, Bostr.25542s0230, Bostr.25570s0016, Bostr.2570s0144, Bostr.2570s0308, Bostr.25993s0065, Bostr.25993s0126, Bostr.25993s0390, Bostr.2618s0024, Bostr.2618s0025, Bostr.2618s0030, Bostr.26326s0002,
Bostr.26527s0018, Bostr.26527s0195, Bostr.26675s0016, Bostr.26675s0021, Bostr.26675s0188, Bostr.26675s0215, Bostr.26675s0271, Bostr.26833s0081, Bostr.26833s0083, Bostr.26833s0137, Bostr.26833s0236, Bostr.26833s0385, Bostr.26833s0465, Bostr.26833s0842, Bostr.26833s0924, Bostr.26959s0231, Bostr.27991s0162, Bostr.28625s0147, Bostr.28625s0233, Bostr.28625s0323, Bostr.2902s0004, Bostr.2902s0135, Bostr.2902s0357, Bostr.29223s0053, Bostr.29246s0011,
Bostr.29827s0102, Bostr.29827s0201, Bostr.2983s0140, Bostr.30275s0423, Bostr.30275s0486, Bostr.3053s0017, Bostr.3288s0011, Bostr.3288s0073, Bostr.3288s0124, Bostr.3640s0095, Bostr.3877s0005, Bostr.4825s0005, Bostr.5022s0077, Bostr.5224s0014, Bostr.5224s0015, Bostr.5325s0124, Bostr.5342s0018, Bostr.6251s0042, Bostr.6251s0143, Bostr.6251s0159, Bostr.6864s0156, Bostr.7128s0023, Bostr.7128s0374, Bostr.7128s0470, Bostr.7128s0503,
Bostr.7200s0044, Bostr.7305s0054, Bostr.7867s0150, Bostr.7867s0158, Bostr.7867s0170, Bostr.7867s0561, Bostr.7867s0649, Bostr.7867s0800, Bostr.7867s0888, Bostr.7867s1230, Bostr.7867s1280, Bostr.7867s1281, Bostr.7867s1290, Bostr.7867s1349, Bostr.7867s1498, Bostr.7867s1499, Bostr.8169s0017, Bostr.8819s0088
